A KEGG organism pathway
Organism: Plasmodium chabaudi (Eukaryotes > Protists > Alveolates > Apicomplexans)
The steps and any description are KEGG's general ones. This genome's genes are matched to them by orthology.
Only part of this genome's gene assignments is listed here.

[Reaction sequence 1 (genes listed for only part of it)]
(1) GTP => Formamidopyrimidine nucleoside triphosphate. GTP + H2O <=> Formamidopyrimidine nucleoside triphosphate (R00428, EC 3.5.4.16). Catalysed by GTP cyclohydrolase IA: PCHAS_1440900.
(2) Formamidopyrimidine nucleoside triphosphate => 2,5-Diaminopyrimidine nucleoside triphosphate. Formamidopyrimidine nucleoside triphosphate + H2O <=> 2,5-Diaminopyrimidine nucleoside triphosphate + Formate (R05046, EC 3.5.4.16). Catalysed by GTP cyclohydrolase IA: PCHAS_1440900.
(3) 2,5-Diaminopyrimidine nucleoside triphosphate <=> 2,5-Diamino-6-(5'-triphosphoryl-3',4'-trihydroxy-2'-oxopentyl)-amino-4-oxopyrimidine (R05048, EC 3.5.4.16). Catalysed by GTP cyclohydrolase IA: PCHAS_1440900.
(4) 2,5-Diamino-6-(5'-triphosphoryl-3',4'-trihydroxy-2'-oxopentyl)-amino-4-oxopyrimidine => 7,8-Dihydroneopterin 3'-triphosphate. 7,8-Dihydroneopterin 3'-triphosphate + H2O <=> 2,5-Diamino-6-(5'-triphosphoryl-3',4'-trihydroxy-2'-oxopentyl)-amino-4-oxopyrimidine (R04639, EC 3.5.4.16). Catalysed by GTP cyclohydrolase IA: PCHAS_1440900.
(5) 7,8-Dihydroneopterin 3'-triphosphate => 6-(Hydroxymethyl)-7,8-dihydropterin. 7,8-Dihydroneopterin 3'-triphosphate <=> 6-(Hydroxymethyl)-7,8-dihydropterin + Glycolaldehyde triphosphate (R11719, EC 4.1.2.60). Catalysed by dihydroneopterin triphosphate aldolase (PTPS-III) / 6-pyruvoyltetrahydropterin synthase: PCHAS_1126200.
(6) 6-(Hydroxymethyl)-7,8-dihydropterin => 6-Hydroxymethyl-7,8-dihydropterin diphosphate. Reaction R03503.
(7) 6-Hydroxymethyl-7,8-dihydropterin diphosphate => Dihydropteroate. Reaction R03067.
(8) Dihydropteroate => Dihydrofolate. ATP + Dihydropteroate + L-Glutamate <=> ADP + Orthophosphate + Dihydrofolate (R02237, EC 6.3.2.12, 6.3.2.17). Catalysed by dihydrofolate synthase / folylpolyglutamate synthase: PCHAS_1344600.
(9) Dihydrofolate <=> Tetrahydrofolate. Tetrahydrofolate + NAD+ <=> Dihydrofolate + NADH + H+ (R00936, EC 1.5.1.3). Catalysed by dihydrofolate reductase / thymidylate synthase: PCHAS_0728300. Alternatively: Tetrahydrofolate + NADP+ <=> Dihydrofolate + NADPH + H+ (R00939, EC 1.5.1.3). Catalysed by dihydrofolate reductase / thymidylate synthase: PCHAS_0728300.

[Further reactions]
7,8-Dihydroneopterin 3'-triphosphate => 6-Pyruvoyltetrahydropterin. 7,8-Dihydroneopterin 3'-triphosphate <=> 6-Pyruvoyltetrahydropterin + Triphosphate (R04286, EC 4.2.3.12). Catalysed by dihydroneopterin triphosphate aldolase (PTPS-III) / 6-pyruvoyltetrahydropterin synthase: PCHAS_1126200.
Dihydrofolate <=> Folate. Dihydrofolate + NAD+ <=> Folate + NADH + H+ (R02235, EC 1.5.1.3). Catalysed by dihydrofolate reductase / thymidylate synthase: PCHAS_0728300.
Folate => Tetrahydrofolate. Tetrahydrofolate + 2 NAD+ <=> Folate + 2 NADH + 2 H+ (R00937, EC 1.5.1.3). Catalysed by dihydrofolate reductase / thymidylate synthase: PCHAS_0728300.
Tetrahydrofolate <=> THF-L-glutamate. ATP + Tetrahydrofolate + L-Glutamate <=> ADP + Orthophosphate + THF-L-glutamate (R00942, EC 6.3.2.17). Catalysed by dihydrofolate synthase / folylpolyglutamate synthase: PCHAS_1344600.
Folate => Tetrahydrofolate. Tetrahydrofolate + 2 NADP+ <=> Folate + 2 NADPH + 2 H+ (R00940, EC 1.5.1.3). Catalysed by dihydrofolate reductase / thymidylate synthase: PCHAS_0728300.
Dihydrofolate <=> Folate. Dihydrofolate + NADP+ <=> Folate + NADPH + H+ (R02236, EC 1.5.1.3). Catalysed by dihydrofolate reductase / thymidylate synthase: PCHAS_0728300.
THF-polyglutamate <=> THF-polyglutamate. ATP + THF-polyglutamate(n) + L-Glutamate <=> ADP + Orthophosphate + THF-polyglutamate(n+1) (R04241, EC 6.3.2.17). Catalysed by dihydrofolate synthase / folylpolyglutamate synthase: PCHAS_1344600.

Name of this pathway: Folate biosynthesis - Plasmodium chabaudi
KEGG pathway pcb00790
Class: Metabolism > Metabolism of cofactors and vitamins
